Organism: Claviceps purpurea 20.1. Proteins placed by automatic annotation (unreviewed entries).

Other members. Genes: CPUR_07828 (M1WBY5)

Pathway: N-glycan degradation (glycan metabolism) in Claviceps purpurea 20.1.
